Organism: Lichenicola cladoniae PAMC 26569, genome GCF_013201075.1 (Alphaproteobacteria); 15 of 15 orthologous groups of one pathway present.

- AccA, Acetyl-CoA carboxylase alpha subunit (COG0825; EC 6.4.1.2): HN018_RS07980 (WP_171835036.1, 329 aa)
  hydrogencarbonate + acetyl-CoA + ATP = malonyl-CoA + ADP + phosphate + H(+)
- AccB, Biotin carboxyl carrier protein (COG0511): HN018_RS14820 (WP_171833329.1, 152 aa)
- AccC, Biotin carboxylase (COG0439; EC 6.3.4.14): HN018_RS14825 (WP_171833328.1, 447 aa)
  N(6)-biotinyl-L-lysyl-[protein] + hydrogencarbonate + ATP = N(6)-carboxybiotinyl-L-lysyl-[protein] + ADP + phosphate + H(+)
- AccD, Acetyl-CoA carboxylase beta subunit (COG0777; EC 6.4.1.2): HN018_RS16640 (WP_171833025.1, 308 aa), HN018_RS21285 (WP_171836932.1, 293 aa), HN018_RS25425 (WP_171834349.1, 307 aa)
  hydrogencarbonate + acetyl-CoA + ATP = malonyl-CoA + ADP + phosphate + H(+)
- FabD, Malonyl CoA-acyl carrier protein transacylase (COG0331; EC 2.3.1.39): HN018_RS16355 (WP_171833068.1, 324 aa), HN018_RS16660 (WP_171833022.1, 312 aa), HN018_RS25405 (WP_171834353.1, 312 aa)
  holo-[ACP] + malonyl-CoA = malonyl-[ACP] + CoA
- FabH, 3-oxoacyl-[acyl-carrier-protein] synthase III (COG0332; EC 2.3.1.41;EC 2.3.1.180): HN018_RS11420 (WP_171835510.1, 320 aa)
  a fatty acyl-[ACP] + malonyl-[ACP] + H(+) = a 3-oxoacyl-[ACP] + holo-[ACP] + CO2; malonyl-[ACP] + acetyl-CoA + H(+) = 3-oxobutanoyl-[ACP] + CO2 + CoA
- FabG, 3-oxoacyl-[acyl-carrier-protein] reductase (COG1028; EC 1.1.1.100): HN018_RS00180 (WP_171834279.1, 258 aa), HN018_RS00185 (WP_171834280.1, 261 aa), HN018_RS01085 (WP_171832797.1, 254 aa), HN018_RS01275 (WP_171832828.1, 257 aa), HN018_RS02395 (WP_171836779.1, 258 aa), HN018_RS02740 (WP_171836488.1, 297 aa), HN018_RS03820 (WP_171837694.1, 256 aa), HN018_RS03880 (WP_171837625.1, 248 aa), HN018_RS04005 (WP_204259662.1, 255 aa), HN018_RS04150 (WP_171837457.1, 266 aa), HN018_RS04205 (WP_171837467.1, 259 aa), HN018_RS04215 (WP_171837469.1, 255 aa), HN018_RS04225 (WP_171837471.1, 264 aa), HN018_RS04300 (WP_171837485.1, 262 aa), HN018_RS04525 (WP_171834396.1, 271 aa), HN018_RS04550 (WP_171834943.1, 255 aa), HN018_RS04840 (WP_171834449.1, 264 aa), HN018_RS05040 (WP_171834486.1, 256 aa), HN018_RS05140 (WP_171834954.1, 252 aa), HN018_RS06415 (WP_171834710.1, 257 aa), HN018_RS06420 (WP_239479066.1, 261 aa), HN018_RS08015 (WP_171835030.1, 247 aa), HN018_RS08180 (WP_171836019.1, 253 aa), HN018_RS08465 (WP_204259701.1, 263 aa), HN018_RS08770 (WP_171835917.1, 249 aa), HN018_RS09190 (WP_171834123.1, 254 aa), HN018_RS09335 (WP_171834099.1, 243 aa), HN018_RS09410 (WP_204259715.1, 265 aa), HN018_RS10450 (WP_171837246.1, 258 aa), HN018_RS11585 (WP_171835539.1, 255 aa), HN018_RS12105 (WP_171835630.1, 252 aa), HN018_RS12570 (WP_171836353.1, 254 aa), HN018_RS12755 (WP_171836322.1, 2457 aa), HN018_RS13775 (WP_171836689.1, 264 aa), HN018_RS14395 (WP_171833400.1, 249 aa), HN018_RS14720 (WP_239478691.1, 256 aa), HN018_RS15110 (WP_204259539.1, 256 aa), HN018_RS15120 (WP_171833276.1, 261 aa), HN018_RS15355 (WP_171833236.1, 239 aa), HN018_RS15605 (WP_239478732.1, 247 aa), HN018_RS15830 (WP_171833156.1, 244 aa), HN018_RS16255 (WP_171833085.1, 299 aa), HN018_RS16350 (WP_171833069.1, 250 aa), HN018_RS16970 (WP_171832970.1, 258 aa), HN018_RS17900 (WP_171835275.1, 259 aa), HN018_RS17910 (WP_171835277.1, 254 aa), HN018_RS18055 (WP_171835302.1, 256 aa), HN018_RS18140 (WP_171835314.1, 256 aa), HN018_RS18180 (WP_171835321.1, 708 aa), HN018_RS18410 (WP_171835195.1, 244 aa), HN018_RS18525 (WP_171835139.1, 242 aa), HN018_RS19035 (WP_171835791.1, 252 aa), HN018_RS20315 (WP_171833752.1, 249 aa), HN018_RS20625 (WP_171837045.1, 238 aa), HN018_RS20985 (WP_171836986.1, 253 aa), HN018_RS20990 (WP_171836985.1, 257 aa), HN018_RS21485 (WP_171837963.1, 251 aa), HN018_RS22390 (WP_171836580.1, 245 aa), HN018_RS22825 (WP_171836210.1, 254 aa), HN018_RS23000 (WP_239479412.1, 292 aa), HN018_RS23060 (WP_171836253.1, 326 aa), HN018_RS24365 (WP_171835368.1, 261 aa), HN018_RS24370 (WP_171835367.1, 83 aa), HN018_RS24410 (WP_171835362.1, 251 aa), HN018_RS24430 (WP_171835358.1, 246 aa), HN018_RS24735 (WP_171837594.1, 249 aa), HN018_RS26370 (WP_171836904.1, 245 aa), HN018_RS27565 (WP_171836855.1, 256 aa), HN018_RS27845 (WP_171837239.1, 246 aa), HN018_RS28775 (WP_239479397.1, 526 aa), HN018_RS28990 (WP_239479490.1, 68 aa)
  a (3R)-hydroxyacyl-[ACP] + NADP(+) = a 3-oxoacyl-[ACP] + NADPH + H(+)
- FabA, 3-hydroxymyristoyl/3-hydroxydecanoyl-[acyl carrier protein] dehydratase (COG0764; EC 4.2.1.59): HN018_RS09920 (WP_171834141.1, 172 aa), HN018_RS15320 (WP_171833242.1, 104 aa)
  a (3R)-hydroxyacyl-[ACP] = a (2E)-enoyl-[ACP] + H2O
- FabI, Enoyl-[acyl-carrier-protein] reductase (COG0623; EC 1.3.1.9): HN018_RS21150 (WP_171836957.1, 279 aa)
  a 2,3-saturated acyl-[ACP] + NAD(+) = a (2E)-enoyl-[ACP] + NADH + H(+)
- FabB, 3-oxoacyl-[acyl-carrier-protein] synthase (COG0304; EC 2.3.1.41): HN018_RS15340 (WP_171833239.1, 400 aa), HN018_RS15345 (WP_171833238.1, 272 aa), HN018_RS16340 (WP_171833070.1, 440 aa)
  a fatty acyl-[ACP] + malonyl-[ACP] + H(+) = a 3-oxoacyl-[ACP] + holo-[ACP] + CO2
- PaaJ, Acetyl-CoA acetyltransferase (COG0183; EC 2.3.1.9): HN018_RS04130 (WP_171837453.1, 401 aa), HN018_RS04330 (WP_171837491.1, 390 aa), HN018_RS09435 (WP_171834082.1, 392 aa), HN018_RS21700 (WP_171834231.1, 378 aa)
  2 acetyl-CoA = acetoacetyl-CoA + CoA
- FadB, 3-hydroxyacyl-CoA dehydrogenase (COG1250; EC 1.1.1.35): HN018_RS01310 (WP_171832834.1, 327 aa), HN018_RS21695 (WP_239478893.1, 780 aa)
  a (3S)-3-hydroxyacyl-CoA + NAD(+) = a 3-oxoacyl-CoA + NADH + H(+)
- CaiD, Enoyl-CoA hydratase/carnithine racemase (COG1024; EC 4.2.1.17;EC 4.2.1.149): HN018_RS01315 (WP_171832835.1, 350 aa), HN018_RS09420 (WP_171834085.1, 248 aa), HN018_RS09425 (WP_171834084.1, 266 aa), HN018_RS16190 (WP_239478748.1, 325 aa), HN018_RS21695 (WP_239478893.1, 780 aa), HN018_RS21780 (WP_171834244.1, 254 aa), HN018_RS24645 (WP_171837577.1, 278 aa), HN018_RS24660 (WP_171837580.1, 281 aa)
  (1) a 4-saturated-(3S)-3-hydroxyacyl-CoA = a (3E)-enoyl-CoA + H2O. (2) a (3S)-3-hydroxyacyl-CoA = a (2E)-enoyl-CoA + H2O; (R)-carnitinyl-CoA = crotonobetainyl-CoA + H2O
- CaiA, Acyl-CoA dehydrogenase (COG1960; EC 1.3.99.-): HN018_RS00640 (WP_171832715.1, 391 aa), HN018_RS13260 (WP_171836601.1, 395 aa), HN018_RS17640 (WP_171835232.1, 374 aa), HN018_RS21690 (WP_171834230.1, 596 aa)
- AcpP, Acyl carrier protein (COG0236): HN018_RS00635 (WP_171832714.1, 83 aa), HN018_RS12755 (WP_171836322.1, 2457 aa), HN018_RS13030 (WP_171836281.1, 1341 aa), HN018_RS15310 (WP_171833244.1, 103 aa), HN018_RS16345 (WP_138325421.1, 79 aa), HN018_RS16490 (WP_171833050.1, 81 aa), HN018_RS18635 (WP_239478820.1, 92 aa)

Pathway or system: Fatty acids biosynthesis.
